A KEGG organism pathway
Organism: Strix uralensis (Ural owl) (Eukaryotes > Animals > Birds > Strigiformes)
Derived from the reference map by orthology, which does not show that the pathway is active here.
Only part of this genome's gene assignments is listed here.

[Genes]
* MCM5 (141944560): DNA replication licensing factor MCM5 [K02209; EC 5.6.2.3]
* MCM7 (141938767): DNA replication licensing factor MCM7 [K02210; EC 5.6.2.3]
* MCM4 (141948411): DNA replication licensing factor MCM4 [K02212; EC 5.6.2.3]
* POLA1 (141939238): DNA polymerase alpha subunit A [K02320; EC 2.7.7.7]
* POLA2 (141938807): DNA polymerase alpha subunit B [K02321]
* POLE (141951438): DNA polymerase epsilon subunit 1 [K02324; EC 2.7.7.7]
* POLE2 (141943615): DNA polymerase epsilon subunit 2 [K02325; EC 2.7.7.7]
* POLE3 (141953108): DNA polymerase epsilon subunit 3 [K02326; EC 2.7.7.7]
* POLD2 (141935694): DNA polymerase delta subunit 2 [K02328]
* MCM2 (141947586): DNA replication licensing factor MCM2 [K02540; EC 5.6.2.3]
* MCM3 (141940465): DNA replication licensing factor MCM3 [K02541; EC 5.6.2.3]
* MCM6 (141945484): DNA replication licensing factor MCM6 [K02542; EC 5.6.2.3]
* PRIM1 (141936593): DNA primase small subunit [K02684; EC 2.7.7.102]
* RNASEH1 (141940567): ribonuclease HI [K03469; EC 3.1.26.4]
* POLD3 (141939910): DNA polymerase delta subunit 3 [K03504]
* POLE4 (141935281): DNA polymerase epsilon subunit 4 [K03506; EC 2.7.7.7]
* FEN1 (141950440): flap endonuclease-1 [K04799; EC 3.1.-.-]
* PCNA (141935747): proliferating cell nuclear antigen [K04802]
* RPA1 (141952475): replication factor A1 [K07466]
* RPA3 (141941299): replication factor A3 [K10740]
* DNA2 (141945764): DNA replication ATP-dependent helicase/nuclease Dna2 [K10742; EC 5.6.2.3, 3.1.-.-]
* RNASEH2A (141938596): ribonuclease H2 subunit A [K10743; EC 3.1.26.4]
* RNASEH2B (141939626): ribonuclease H2 subunit B [K10744]
* RFC1 (141942548): replication factor C subunit 1 [K10754]
* RFC4 (141947454): replication factor C subunit 2/4 [K10755]
* RFC2 (141952576): replication factor C subunit 2/4 [K10755]
* RFC3 (141939666): replication factor C subunit 3/5 [K10756]
* RFC5 (141951104): replication factor C subunit 3/5 [K10756]

The pathway described above: DNA replication - Strix uralensis (Ural owl)
KEGG pathway sura03030
Class: Genetic Information Processing > Replication and repair
